A KEGG organism pathway
Organism: Oryctolagus cuniculus (rabbit) (Eukaryotes > Animals > Mammals > Lagomorpha)
Derived from the reference map by orthology, which does not show that the pathway is active here.

Interactions and regulation (reference wiring, genes placed by orthology):
* Key: -> activation, -| inhibition, => induced expression, =| repressed expression, --- binding, -+- dissociation, ..> indirect effect, -/- lost interaction, ... state change.
* the complex of WASF1 + ABI2/100357320 [ABI2] + BRK1 + NCKAP1/NCKAP1L + CYFIP1/CYFIP2 -> ARPC5L group (ARPC5L, ARPC5, ARPC4, ARPC3, ARPC1B, ARPC1A, ACTR3, ACTR3B, ACTR2, ARPC2, 127485982 [ARPC4], 100358336 [ACTR3])
* ARPC5L group -> ACTB/100008822 [ACTB_G1]/100341037 [ACTB_G1]
* WNT16 group (WNT16, WNT4, WNT1, WNT2, WNT2B, WNT3, WNT3A, WNT5A, WNT5B, WNT6, WNT7A, WNT8A, WNT8B, WNT10B, WNT10A, WNT11, WNT9A, WNT9B, 103347432 [WNT7]) -> the complex of LRP5/LRP6 + FZD9 group (FZD9, FZD10, FZD2, FZD5, FZD8, FZD3, FZD1, FZD7, FZD4, FZD6)
* the complex of LRP5/LRP6 + FZD9 group -> DVL2/DVL3/DVL1
* DVL2/DVL3/DVL1 -| the complex of GSK3B + AXIN1/AXIN2 + APC/APC2/103346018 [APC]
* CDH2 group (CDH2, CDH3, CDH5, CDH7, CDH8, CDH11, CDH12, CDH13, CDH15, CDH16, CDH17, CDH18, CDH20, CDH19, CDH23, CDH22, CDH1, 103346846 [CDH4], 100343059 [CDH10]) -+- CTNND1/CTNND2; CTNNB1
* CTNND1/CTNND2 -> VAV3/VAV1
* CTNND1/CTNND2 -| RHOA group (RHOA, 100343368 [RHOA], 100343680 [RHOA], 100346856 [RHOA], 100348967 [RHOA], 100356250 [RHOA], 127489660 [RHOA])
* VAV3/VAV1 -> CDC42/100344482 [CDC42]; RAC1/RAC2
* RHOA group -> ROCK1/ROCK2
* ROCK1/ROCK2 -> CHUK/IKBKB/IKBKG (indirect effect)
* CHUK/IKBKB/IKBKG phosphorylates NFKBIA
* NFKBIA -+- the complex of NFKB1 + RELA
* CTNNB1 -> CTNNB1 (indirect effect)
* CTNNB1 -+- CTNNA1/CTNNA3/CTNNA2
* CTNNB1 -> the complex of LEF1 group (LEF1, TCF7, TCF7L2, TCF7L1) + CREBBP/EP300
* CTNNA1/CTNNA3/CTNNA2 -| CHUK/IKBKB/IKBKG
* GSK3B -| CTNNB1 (phosphorylation)
* PCDHB2 group (PCDHB2, 100349989 [PCDHB], 100353156 [PCDHB], 103347895 [PCDHB], 108176549 [PCDHB]) -| PTK2B; PTK2
* PTK2B -| RAC1/RAC2
* PTK2B -| GSK3B (phosphorylation)
* RAC1/RAC2 -> WASF1
* AXIN1/AXIN2 -> the complex of GSK3B + APC/APC2/103346018 [APC] + CSNK1A1 group (CSNK1A1, 100337904 [CSNK1A], 100345503 [CSNK1A], 100348581 [CSNK1A], 100352479 [CSNK1A], 100356196 [CSNK1A])
* PPP1R1B -| PPP1CA/PPP1CB/PPP1CC
* CDH2 group --- CTNNB1; JUP; CTNND1/CTNND2
* CDH2 group -> EGFR/ERBB2; FGFR1; MET; FLT4/KDR; IGF1R; PDGFRA/PDGFRB
* CTNND1/CTNND2 -> ARHGAP35
* ARHGAP35 -| RHOA group
* JUP --- CTNNA1/CTNNA3/CTNNA2
* CTNNA1/CTNNA3/CTNNA2 --- LIMD1 group (LIMD1, WTIP, AJUBA, 100358827 [AJUBA]); ACTB/100008822 [ACTB_G1]/100341037 [ACTB_G1]; FMN1 group (FMN1, AFDN, LIMA1, TJP1, VCL, ACTN1, ACTN4)
* CTNNA1/CTNNA3/CTNNA2 -> the complex of WWC1 + NF2
* LIMD1 group -> the complex of TEAD4 group (TEAD4, TEAD1, TEAD2, TEAD3) + YAP1/WWTR1 (indirect effect)
* LIMD1 group -| the complex of LATS1/LATS2/100349799 [LATS1_2] + MOB1B/MOB1A
* the complex of LATS1/LATS2/100349799 [LATS1_2] + MOB1B/MOB1A -| the complex of TEAD4 group + YAP1/WWTR1 (phosphorylation)
* FMN1 group --- ACTB/100008822 [ACTB_G1]/100341037 [ACTB_G1]
* CTNNB1 --- CTNNA1/CTNNA3/CTNNA2
* WWC1 -> the complex of LATS1/LATS2/100349799 [LATS1_2] + MOB1B/MOB1A
* NF2 -> the complex of SAV1 + STK3
* the complex of SAV1 + STK3 -> LATS1/LATS2/100349799 [LATS1_2] (phosphorylation)
* PCDH20/PCDH9 -| PPP1CA/PPP1CB/PPP1CC; CTNNB1
* PCDH17/PCDH19 -> the complex of GSK3B + APC/APC2/103346018 [APC] + CSNK1A1 group (indirect effect)
* PCDH17 -> TAOK1/TAOK2/TAOK3
* PCDH17 --- CDH2/CDH11
* TAOK1/TAOK2/TAOK3 -> MAP2K3 (phosphorylation)
* MAP2K3 -> MAPK14 group (MAPK14, MAPK13, MAPK12, MAPK11) (phosphorylation)
* MAPK14 group -> the complex of CDH2 + PCDH17 + TAOK1/TAOK2/TAOK3
* EGFR/ERBB2 -> RRAS2 group (RRAS2, MRAS, HRAS, KRAS, NRAS, RRAS, 127489236 [KRAS]) (indirect effect)
* RRAS2 group -> RAF1
* RAF1 -> MAP2K1/127489461 [MAP2K1] (phosphorylation)
* MAP2K1/127489461 [MAP2K1] -> MAPK1/MAPK3 (phosphorylation)
* PCDH17 --- CDH2; the complex of WASF1 + ABI2/100357320 [ABI2] + BRK1 + NCKAP1/NCKAP1L + CYFIP1/CYFIP2
* the complex of WASF1 + ABI2/100357320 [ABI2] + BRK1 + NCKAP1/NCKAP1L + CYFIP1/CYFIP2 -> ARPC5L group
* ACTB/100008822 [ACTB_G1]/100341037 [ACTB_G1] -> CDH2; GABRR1 group (GABRR1, GABRR3, GABRR2, GABRA2, GABRA4, GABRA5, GABRA3, GABRA6, GABRA1, GABRB1, GABRB3, GABRB2, GABRD, GABRE, GABRG1, GABRG2, GABRG3, GABRP, GABRQ) (indirect effect)
* PCDH17/PCDH19 --- GABRR1 group; the complex of WASF1 + ABI2/100357320 [ABI2] + BRK1 + NCKAP1/NCKAP1L + CYFIP1/CYFIP2
* DSG1 --- ERBIN
* ERBIN -| SHOC2
* SHOC2 -> RRAS2 group
* DSG3 --- PKP1
* PKP1 -| the complex of YWHAQ group (YWHAQ, YWHAZ, YWHAB, YWHAE, YWHAH, YWHAG, 127488492 [YWHAG_H]) + YAP1/WWTR1
* PKP2 -> YAP1/WWTR1 (indirect effect)
* PCDH15 --- CDH23
* CDH23 --- USH1C/USH1G/100355835 [USH1G]
* USH1C/USH1G/100355835 [USH1G] --- MYO1A group (MYO1A, MYO1E, MYO1H, MYO1G, MYO1C, MYO1B, MYO1D, MYO1F, MYO7A)
* CDH23 --- PCDH15
* PCDH15 --- the complex of LHFPL5 group (LHFPL5, LHFPL1, LHFPL4, LHFPL2, LHFPL6) + TMIE + TMC5 group (TMC5, TMC7, TMC2, TMC3, TMC1, TMC4, TMC8) + CIB2
* WNT16 group -> the complex of LRP5/LRP6 + FZD9 group
* the complex of LRP5/LRP6 + FZD9 group -> CTNNB1 (indirect effect)
* CTNNB1 -> the complex of LEF1 group + CREBBP/EP300
* the complex of DSG4 group (DSG4, DSG1, DSG2, DSG3) + DSC1/DSC2/DSC3 --- the complex of PKP1/PKP2 + DSP + JUP
* the complex of DSG4 group + DSC1/DSC2/DSC3 -> GJA1; SCN3B group (SCN3B, SCN1B, SCN2B, SCN4B, SCN5A) (indirect effect)
* the complex of PKP1/PKP2 + DSP + JUP --- KRT10 group (KRT10, KRT12, KRT25, KRT27, KRT33A, KRT28, KRT33B, KRT34, KRT20, KRT39, KRT32, KRT15, KRT16, KRT31, KRT38, KRT13, KRT19, KRT17, KRT18, KRT26, KRT23, KRT40, KRT24, KRT7, KRT83, KRT84, KRT82, KRT75, KRT72, KRT73, KRT4, KRT79, KRT8, KRT80, KRT85, KRT5, KRT71, KRT2, KRT1, KRT3, KRT78, KRT77, DES, VIM, 100008885 [KRT1], 100343422 [KRT1], 100343930 [KRT1], 100344686 [KRT1], 103351631 [KRT1], 100345838 [KRT2], 100346360 [KRT2], 100348136 [KRT2], 100350481 [KRT2], 100350988 [KRT2], 100351237 [KRT2], 100351399 [KRT2], 100351653 [KRT2], 100351904 [KRT2])
* JUP -| CTNNB1
* DCHS1/DCHS2/103350669 [DCHS1_2] --- FAT4
* FAT4 --- AMOTL2/AMOTL1; the complex of MPDZ + PALS1; ATN1/RERE
* CELSR3/CELSR2/CELSR1 --- the complex of CELSR3/CELSR2/CELSR1 + VANGL1/VANGL2
* FAT3/FAT1/FAT2 --- ATN1/RERE; ABI2 group (ABI2, NCKAP1, NCKAP1L, CYFIP1, CYFIP2, BRK1, WASF1, 100357320 [ABI2]); EVL/ENAH/VASP
* VANGL1/VANGL2 -> PRICKLE2/PRICKLE1/PRICKLE3
* WNT5A/WNT5B/WNT11 -> the complex of CELSR3/CELSR2/CELSR1 + FZD9 group
* the complex of CELSR3/CELSR2/CELSR1 + FZD9 group -> the complex of DVL2/DVL3/DVL1 + ANKRD6
* the complex of DVL2/DVL3/DVL1 + ANKRD6 -> DAAM1/DAAM2
* the complex of DVL2/DVL3/DVL1 + ANKRD6 -> RAC1/RAC2 (indirect effect)
* DAAM1/DAAM2 -+- RHOA group
* RHOA group -> MAPK10/MAPK9/MAPK8 (indirect effect)
* RAC1/RAC2 -> MAPK10/MAPK9/MAPK8 (indirect effect)

Genes:
* WNT2 (100126569): Wnt family member 2 [K00182]
* WNT2B (100349847): Wnt family member 2B [K00182]
* WNT3 (100009033): Wnt family member 3 [K00312]
* WNT3A (100354583): Wnt family member 3A [K00312]
* WNT4 (100303773): Wnt family member 4 [K00408]
* WNT5A (100009381): Wnt family member 5A [K00444]
* WNT5B (100349579): Wnt family member 5B [K00444]
* WNT6 (100348986): Wnt family member 6 [K00445]
* WNT7A (100355697): Wnt family member 7A [K00572]
* 103347432: protein Wnt-2b-like [K00572]
* WNT8A (100342870): Wnt family member 8A [K00714]
* WNT8B (100357933): Wnt family member 8B [K00714]
* WNT9A (100352227): Wnt family member 9A [K01064]
* WNT9B (100353559): Wnt family member 9B [K01064]
* WNT10B (100351316): Wnt family member 10B [K01357]
* WNT10A (100352839): Wnt family member 10A [K01357]
* WNT11 (100009030): Wnt family member 11 [K01384]
* WNT16 (100353090): Wnt family member 16 [K01558]
* APC (100353976): APC, WNT signaling pathway regulator [K02085]
* 103346018: adenomatous polyposis coli protein 2 [K02085]
* APC2 (127485674): adenomatosis polyposis coli protein [K02085]
* CTNNB1 (100125985): catenin beta 1 [K02105]
* AXIN1 (100348127): axin 1 [K02157]
* FZD2 (100350521): frizzled class receptor 2 [K02235]
* FZD3 (100339544): frizzled class receptor 3 [K02329]
* DVL2 (100339336): dishevelled segment polarity protein 2 [K02353]
* DVL3 (100358367): dishevelled segment polarity protein 3 [K02353]
* DVL1 (127489271): segment polarity protein dishevelled [K02353]
* FZD4 (100342099): frizzled class receptor 4 [K02354]
* FZD5 (100352919): frizzled class receptor 5 [K02375]
* FZD8 (103352372): frizzled class receptor 8 [K02375]
* FZD6 (100344394): frizzled class receptor 6 [K02376]
* FZD1 (100356368): frizzled class receptor 1 [K02432]
* FZD7 (103348917): frizzled class receptor 7 [K02432]
* NFKB1 (100349426): nuclear factor kappa [K02580]
* TCF7 (100339216): transcription factor 7 (T-cell specific, HMG-box) [K02620]
* HRAS (127486605): GTPase HRas isoform X1 [K02833]
* FZD9 (100345803): frizzled class receptor 9 [K02842]
* FZD10 (100355594): frizzled-10 [K02842]
* LRP5 (100009566): LDL receptor related protein 5 [K03068]
* LRP6 (100352000): LDL receptor related protein 6 [K03068]
* GSK3B (100348842): glycogen synthase kinase 3 beta [K03083; EC 2.7.11.26]
* WNT1 (100354018): Wnt family member 1 [K03209]
* EGFR (100008806): epidermal growth factor receptor [K04361; EC 2.7.10.1]
* FGFR1 (100351861): fibroblast growth factor receptor 1 [K04362; EC 2.7.10.1]
* PDGFRA (100343006): platelet derived growth factor receptor alpha [K04363; EC 2.7.10.1]
* RAF1 (100347407): Raf-1 proto-oncogene, serine/threonine kinase [K04366; EC 2.7.11.1]
* MAP2K1 (100009316): mitogen-activated protein kinase kinase 1 [K04368; EC 2.7.12.2]
* 127489461: LOW QUALITY PROTEIN: dual specificity mitogen-activated protein kinase kinase 1-like [K04368; EC 2.7.12.2]
* MAPK1 (100347345): mitogen-activated protein kinase 1 [K04371; EC 2.7.11.24]
* MAPK3 (100348561): mitogen-activated protein kinase 3 [K04371; EC 2.7.11.24]
* AXIN2 (100339765): axin 2 [K04385]
* RAC1 (100339873): ras-related C3 botulinum toxin substrate 1 (rho family, small GTP binding protein Rac1) [K04392]
* CDC42 (100008965): cell division cycle 42 [K04393]
* 100344482: cell division control protein 42 homolog [K04393]
* STK3 (100357564): serine/threonine kinase 3 [K04412]
* TAOK1 (100342573): TAO kinase 1 [K04429; EC 2.7.11.1]
* TAOK2 (100342958): TAO kinase 2 [K04429; EC 2.7.11.1]
* TAOK3 (100349787): TAO kinase 3 [K04429; EC 2.7.11.1]
* MAP2K3 (100339953): mitogen-activated protein kinase kinase 3 [K04432; EC 2.7.12.2]
* MAPK10 (100337999): mitogen-activated protein kinase 10 [K04440; EC 2.7.11.24]
* MAPK9 (100342664): mitogen-activated protein kinase 9 [K04440; EC 2.7.11.24]
* MAPK8 (100346929): mitogen-activated protein kinase 8 [K04440; EC 2.7.11.24]
* MAPK14 (100341695): mitogen-activated protein kinase 14 [K04441; EC 2.7.11.24]
* MAPK13 (100344161): mitogen-activated protein kinase 13 [K04441; EC 2.7.11.24]
* MAPK12 (100350614): mitogen-activated protein kinase 12 [K04441; EC 2.7.11.24]
* MAPK11 (103346035): mitogen-activated protein kinase 11 [K04441; EC 2.7.11.24]
* CHUK (100355888): conserved helix-loop-helix ubiquitous kinase [K04467; EC 2.7.11.10]
* TCF7L1 (100340471): transcription factor 7 like 1 [K04490]
* TCF7L2 (100358378): transcription factor 7 like 2 [K04491]
* LEF1 (100352691): lymphoid enhancer binding factor 1 [K04492]
* CREBBP (100340619): CREB binding protein [K04498; EC 2.3.1.48]
* EP300 (100354135): E1A binding protein p300 [K04498; EC 2.3.1.48]
* PSEN1 (100008886): presenilin 1 [K04505; EC 3.4.23.-]
* VANGL1 (100342211): VANGL planar cell polarity protein 1 [K04510]
* VANGL2 (100354291): VANGL planar cell polarity protein 2 [K04510]
* PRICKLE2 (100339312): prickle planar cell polarity protein 2 [K04511]
* PRICKLE1 (100340572): prickle planar cell polarity protein 1 [K04511]
* PRICKLE3 (103351830): prickle planar cell polarity protein 3 [K04511]
* DAAM1 (100340474): dishevelled associated activator of morphogenesis 1 [K04512]
* DAAM2 (100347243): dishevelled associated activator of morphogenesis 2 [K04512]
* RHOA (100340661): ras homolog family member [K04513]
* 100343368: transforming protein RhoA-like [K04513]
* 100343680: transforming protein RhoA-like [K04513]
* 100346856: transforming protein RhoA-like [K04513]
* 100348967: transforming protein RhoA-like [K04513]
* 100356250: transforming protein RhoA-like [K04513]
* 127489660: transforming protein RhoA-like [K04513]
* ROCK1 (100009220): Rho associated coiled-coil containing protein kinase 1 [K04514; EC 2.7.11.39]
* PSEN2 (100343671): presenilin 2 [K04522; EC 3.4.23.-]
* CELSR1 (103346129): cadherin EGF LAG seven-pass G-type receptor 1 isoform X1 [K04600]
* CELSR2 (100338754): cadherin EGF LAG seven-pass G-type receptor 2 isoform X1 [K04601]
* CELSR3 (100349079): cadherin EGF LAG seven-pass G-type receptor 3 isoform X1 [K04602]
* NFKBIA (100357341): NFKB inhibitor alpha [K04734]
* RELA (127485184): transcription factor p65 isoform X1 [K04735]
* SCN5A (100009516): sodium channel protein type 5 subunit alpha [K04838]
* SCN1B (100009211): sodium channel subunit beta-1 precursor [K04845]
* SCN2B (100352300): sodium channel subunit beta-2 [K04846]
* SCN3B (100345047): sodium channel subunit beta-3 [K04847]
* SCN4B (100355414): sodium channel subunit beta-4 isoform X1 [K04848]
* ERBB2 (100009554): erb-b2 receptor tyrosine kinase 2 [K05083; EC 2.7.10.1]
* IGF1R (100144342): insulin like growth factor 1 receptor [K05087; EC 2.7.10.1]
* PDGFRB (100342872): platelet derived growth factor receptor beta [K05089; EC 2.7.10.1]
* FLT4 (100008829): fms related tyrosine kinase 4 [K05097; EC 2.7.10.1]
* KDR (100008607): kinase insert domain receptor (a type III receptor tyrosine kinase) [K05098; EC 2.7.10.1]
* MET (100126565): MET proto-oncogene, receptor tyrosine kinase [K05099; EC 2.7.10.1]
* RYK (100008628): receptor-like tyrosine kinase [K05128; EC 2.7.10.1]
* GABRA2 (100339376): gamma-aminobutyric acid receptor subunit alpha-2 isoform X1 [K05175]
* GABRA4 (100339882): gamma-aminobutyric acid type [K05175]
* GABRA5 (100340943): gamma-aminobutyric acid type [K05175]
* GABRA3 (100349107): gamma-aminobutyric acid type [K05175]
* GABRA6 (100356785): gamma-aminobutyric acid type [K05175]
* GABRA1 (100357047): gamma-aminobutyric acid type [K05175]
* GABRB1 (100340127): gamma-aminobutyric acid type [K05181]
* GABRB3 (100341200): gamma-aminobutyric acid type [K05181]
* GABRB2 (100356357): gamma-aminobutyric acid type [K05181]
* GABRD (100348213): gamma-aminobutyric acid type [K05184]
* GABRE (100349357): gamma-aminobutyric acid type [K05185]
* GABRG1 (100356092): gamma-aminobutyric acid type [K05186]
* GABRG2 (100357302): gamma-aminobutyric acid type [K05186]
* GABRG3 (108178364): gamma-aminobutyric acid type [K05186]
* GABRP (100339970): gamma-aminobutyric acid type [K05189]
* GABRR1 (100341013): gamma-aminobutyric acid type [K05190]
* GABRR3 (100341192): gamma-aminobutyric acid type [K05190]
* GABRR2 (100341270): gamma-aminobutyric acid type [K05190]
* GABRQ (100352807): gamma-aminobutyric acid type [K05192]
* ATN1 (100349239): atrophin-1 (dentatorubral-pallidoluysian atrophy protein) [K05626]
* RERE (100358540): arginine-glutamic acid dipeptide repeats protein isoform X1 [K05628]
* CDH1 (100356548): cadherin 1 [K05689]
* CTNND1 (100358667): catenin delta 1 [K05690]
* CTNNA1 (100328952): catenin alpha 1 [K05691]
* CTNNA3 (100343241): catenin alpha 3 [K05691]
* CTNNA2 (100352391): catenin alpha 2 [K05691]
* 100008822: actin beta/gamma 1 [K05692]
* ACTB (100009272): actin beta [K05692]
* 100341037: actin beta/gamma 1 [K05692]
* ACTN1 (100341378): alpha-actinin-1 isoform X1 [K05699]
* ACTN4 (100351066): alpha-actinin-4 isoform X1 [K05699]
* VCL (100357160): vinculin [K05700]
* TJP1 (100346390): tight junction protein 1 [K05701]
* AFDN (100346256): afadin, adherens junction formation factor [K05702]
* PTK2 (100347455): protein tyrosine kinase 2 [K05725; EC 2.7.10.2]
* VAV3 (100341627): vav guanine nucleotide exchange factor 3 [K05730]
* VAV1 (100348718): vav guanine nucleotide exchange factor 1 [K05730]
* ARHGAP35 (100356673): rho GTPase-activating protein 35 [K05732]
* ENAH (100351936): enabled homolog (Drosophila) [K05746]
* CYFIP1 (100339839): cytoplasmic FMR1 interacting protein [K05749]
* CYFIP2 (100352485): cytoplasmic FMR1 interacting protein [K05749]
* NCKAP1 (100337891): NCK-associated protein 1 [K05750]
* NCKAP1L (100340824): NCK-associated protein 1 [K05750]
* ABI2 (100356964): abl interactor 2 isoform X15 [K05751]
* 100357320: LOW QUALITY PROTEIN: abl interactor 2-like [K05751]
* BRK1 (100346065): chromosome 3 open reading frame 10 [K05752]
* WASF1 (100348657): WAS protein family, member 1 [K05753]
* ARPC5L (100344359): actin-related protein 2/3 complex subunit 5-like protein [K05754]
* ARPC5 (103346289): actin-related protein 2/3 complex subunit 5 [K05754]
* ARPC4 (103345506): actin-related protein 2/3 complex subunit 4 [K05755]
* 127485982: actin-related protein 2/3 complex subunit 4 [K05755]
* ARPC3 (100357607): actin-related protein 2/3 complex subunit 3 [K05756]
* ARPC1B (100346759): actin-related protein 2/3 complex subunit 1B [K05757]
* ARPC1A (100347020): actin-related protein 2/3 complex subunit 1A [K05757]
* ARPC2 (100349913): actin-related protein 2/3 complex subunit 2 [K05758]
* PTK2B (100342358): protein tyrosine kinase 2 beta [K05871; EC 2.7.10.2]
* PALS1 (100340603): membrane palmitoylated protein 5 [K06091]
* MPDZ (100341484): multiple PDZ domain protein [K06095]
* AMOTL2 (100345255): angiomotin-like protein 2 isoform X2 [K06104]
* AMOTL1 (100348712): angiomotin-like protein 1 isoform X4 [K06104]
* PSENEN (100347447): presenilin enhancer gamma-secretase subunit [K06170]
* NCSTN (100344741): nicastrin [K06171]
* APH1A (100342209): aph-1 homolog A, gamma-secretase subunit [K06172]
* APH1B (100353867): aph-1 homolog B, gamma-secretase subunit [K06172]
* PPP1CA (100009298): protein phosphatase 1 catalytic subunit alpha [K06269; EC 3.1.3.16]
* PPP1CB (100009587): protein phosphatase 1 catalytic subunit beta [K06269; EC 3.1.3.16]
* PPP1CC (100353054): protein phosphatase 1 catalytic subunit gamma [K06269; EC 3.1.3.16]
* VASP (100349467): vasodilator-stimulated phosphoprotein [K06274]
* VASP (127486002): vasodilator-stimulated phosphoprotein [K06274]
* CDH5 (100341002): cadherin-5 isoform X1 [K06533]
* YWHAE (100358813): tyrosine 3-monooxygenase/tryptophan 5-monooxygenase activation protein epsilon [K06630]
* MOB1B (100348844): MOB kinase activator 1B [K06685]
* MOB1A (100349312): MOB kinase activator 1A [K06685]
* ADAM10 (100101614): disintegrin and metalloproteinase domain-containing protein 10 isoform X2 [K06704; EC 3.4.24.81]
* CDH2 (100344571): cadherin-2 [K06736]
* CDH3 (100356285): cadherin 3, type 1, P-cadherin [K06796]
* 103346846: cadherin 4, type 1, R-cadherin [K06797]
* CDH7 (100339563): cadherin 7, type 2 [K06799]
* CDH8 (100348982): cadherin 8, type 2 [K06800]
* 100343059: cadherin 10, type 2, T2-cadherin [K06802]
* CDH11 (100349487): cadherin 11, type 2, OB-cadherin [K06803]
* CDH12 (100340496): cadherin 12, type 2, N-cadherin 2 [K06804]
* CDH18 (100339988): cadherin 18, type 2 [K06805]
* CDH19 (100341097): cadherin 19, type 2 [K06806]
* CDH20 (100356628): cadherin 20, type 2 [K06807]
* CDH13 (100337974): cadherin 13, H-cadherin [K06808]
* CDH15 (103347273): cadherin 15, M-cadherin [K06809]
* CDH16 (100328594): cadherin 16, KSP-cadherin [K06810]
* CDH17 (100356103): cadherin 17, LI cadherin [K06811]
* CDH22 (100354732): cadherin 22 [K06812]
* CDH23 (100337921): cadherin-23 isoform X1 [K06813]
* IKBKB (100356401): inhibitor of nuclear factor kappa [K07209; EC 2.7.11.10]
* IKBKG (100328905): inhibitor of nuclear factor kappa [K07210]
* GJA1 (100008935): gap junction alpha-1 protein [K07372]
* DSG1 (100346111): desmoglein 1 [K07596]
* DSG2 (100348149): desmoglein 2 [K07597]
* DSG3 (100347905): desmoglein 3 [K07598]
* DSG4 (100347660): desmoglein 4 [K07599]
* DSC1 (100345337): desmocollin 1 [K07600]
* DSC2 (100344572): desmocollin 2 [K07601]
* DSC3 (100347153): desmocollin 3 [K07602]
* 100008885: keratin [K07604]
* KRT10 (100009029): keratin 10 [K07604]
* KRT12 (100009289): keratin 12 [K07604]
* KRT25 (100339178): keratin 25 [K07604]
* KRT27 (100339421): keratin, type I cytoskeletal 27 [K07604]
* KRT33A (100339844): keratin, type I cuticular Ha3-I [K07604]
* KRT28 (100339931): keratin 28 [K07604]
* KRT33B (100340088): keratin, type I cuticular Ha3-I [K07604]
* KRT34 (100340342): keratin 34 [K07604]
* KRT20 (100340434): keratin 20 [K07604]
* KRT39 (100340693): keratin 39 [K07604]
* KRT32 (100340860): keratin, type I cuticular Ha2 [K07604]
* KRT15 (100341120): keratin 15 [K07604]
* KRT16 (100341376): keratin 16 [K07604]
* KRT31 (100343164): keratin, type I cuticular Ha1 [K07604]
* 100343422: keratin [K07604]
* KRT38 (100343678): keratin 38 [K07604]
* 100343930: keratin [K07604]
* KRT13 (100344183): keratin, type I cytoskeletal 13 [K07604]
* KRT19 (100344434): keratin, type I cytoskeletal 19 [K07604]
* 100344686: keratin [K07604]
* KRT17 (100344942): keratin 17 [K07604]
* KRT18 (100354174): keratin 18 [K07604]
* KRT26 (100357935): keratin 26 [K07604]
* KRT23 (100358195): keratin 23 [K07604]
* KRT40 (100358459): keratin 40 [K07604]
* 103351631: keratin [K07604]
* KRT24 (108178500): type I keratin, acidic [K07604]
* KRT7 (100345579): keratin 7 [K07605]
* 100345838: keratin [K07605]
* KRT83 (100346099): keratin, type II microfibrillar, component 7C [K07605]
* 100346360: keratin [K07605]
* KRT84 (100346616): keratin 84 [K07605]
* KRT82 (100346873): keratin 82 [K07605]
* KRT75 (100347139): keratin 75 [K07605]
* KRT72 (100347394): keratin, type II cytoskeletal 72 [K07605]
* KRT73 (100347647): keratin, type II cytoskeletal 73 [K07605]
* 100348136: keratin [K07605]
* KRT4 (100348388): keratin 4 [K07605]
* KRT79 (100348640): keratin [K07605]
* KRT8 (100348891): keratin 8 [K07605]
* 100350481: keratin [K07605]
* KRT80 (100350733): keratin 80 [K07605]
* 100350988: keratin [K07605]
* KRT85 (100351147): keratin, type II cuticular Hb5 [K07605]
* 100351237: keratin [K07605]
* 100351399: keratin [K07605]
* 100351653: keratin [K07605]
* 100351904: keratin [K07605]
* KRT5 (100352658): keratin 5 [K07605]
* KRT71 (100352913): keratin, type II cytoskeletal 71 [K07605]
* KRT2 (100353162): keratin 2 [K07605]
* KRT1 (100353415): keratin 1 [K07605]
* KRT3 (100353668): keratin 3 [K07605]
* KRT78 (100353913): keratin 78 [K07605]
* KRT77 (103348273): keratin 77 [K07605]
* VIM (100008924): vimentin [K07606]
* DES (100328890): desmin [K07610]
* KRAS (100347487): KRAS proto-oncogene, GTPase [K07827]
* 127489236: GTPase KRas-like [K07827]
* NRAS (100344241): neuroblastoma RAS viral oncogene homolog [K07828]
* RRAS (127489362): Ras-related protein R-Ras [K07829]
* RRAS2 (100355920): related RAS viral (r-ras) oncogene homolog 2 [K07830]
* MRAS (100358182): muscle RAS oncogene homolog [K07831]
* RAC2 (100356520): ras-related C3 botulinum toxin substrate 2 (rho family, small GTP binding protein Rac2) [K07860]
* LATS1 (100341222): large tumor suppressor kinase 1 [K08791; EC 2.7.11.1]
* 100349799: serine/threonine-protein kinase LATS2 [K08791; EC 2.7.11.1]
* LATS2 (100356876): large tumor suppressor kinase 2 [K08791; EC 2.7.11.1]
* CSNK1A1 (100009227): casein kinase 1 alpha 1 [K08957; EC 2.7.11.1]
* 100337904: casein kinase I-like [K08957; EC 2.7.11.1]
* 100345503: casein kinase I-like [K08957; EC 2.7.11.1]
* 100348581: casein kinase I-like [K08957; EC 2.7.11.1]
* 100352479: casein kinase I [K08957; EC 2.7.11.1]
* 100356196: casein kinase I-like [K08957; EC 2.7.11.1]
* TEAD4 (100341523): TEA domain transcription factor 4 [K09448]
* TEAD1 (100349978): TEA domain transcription factor 1 [K09448]
* TEAD2 (100352383): TEA domain transcription factor 2 [K09448]
* TEAD3 (100359304): TEA domain transcription factor 3 [K09448]
* JUP (100345709): junction plakoglobin [K10056]
* MYO1A (100337769): unconventional myosin-Ia isoform X2 [K10356]
* MYO1E (100338007): unconventional myosin-Ie [K10356]
* MYO1H (100339616): unconventional myosin-Ih isoform X1 [K10356]
* MYO1G (100342965): unconventional myosin-Ig [K10356]
* MYO1C (100343338): unconventional myosin-Ic isoform X1 [K10356]
* MYO1B (100344400): unconventional myosin-Ib isoform X1 [K10356]
* MYO1D (100354887): unconventional myosin-Id isoform X1 [K10356]
* MYO1F (100357527): unconventional myosin-If [K10356]
* MYO7A (100350543): unconventional myosin-VIIa isoform X1 [K10359]
* FMN1 (100342318): formin 1 [K10367]
* DSP (100354434): desmoplakin [K10381]
* PKP1 (100338080): plakophilin 1 [K10387]
* PKP2 (100347738): plakophilin 2 [K12642]
* ERBIN (100357586): erbb2-interacting protein [K12796]
* PPP1R1B (100355399): protein phosphatase 1 regulatory inhibitor subunit 1B [K15494]
* YWHAQ (100008930): tyrosine 3-monooxygenase/tryptophan 5-monooxygenase activation protein theta [K16197]
* YWHAZ (100342694): tyrosine 3-monooxygenase/tryptophan 5-monooxygenase activation protein zeta [K16197]
* YWHAB (100358299): tyrosine 3-monooxygenase/tryptophan 5-monooxygenase activation protein beta [K16197]
* YWHAH (100328734): tyrosine 3-monooxygenase/tryptophan 5-monooxygenase activation protein eta [K16198]
* YWHAG (100354276): tyrosine 3-monooxygenase/tryptophan 5-monooxygenase activation protein gamma [K16198]
* 127488492: 14-3-3 protein gamma [K16198]
* PCDHB2 (100349479): protocadherin beta-2 [K16494]
* 100349989: protocadherin beta-16 [K16494]
* 100353156: protocadherin beta-14 [K16494]
* 103347895: protocadherin beta-6 [K16494]
* 108176549: protocadherin beta-7-like [K16494]
* PCDH20 (100345334): protocadherin-20 [K16498]
* PCDH9 (100346535): protocadherin-9 isoform X1 [K16498]
* PCDH17 (100357580): protocadherin-17 isoform X3 [K16499]
* PCDH15 (100356485): protocadherin-15 isoform X1 [K16500]
* FAT3 (100338459): FAT atypical cadherin 3 [K16506]
* FAT1 (100344972): FAT atypical cadherin 1 [K16506]
* FAT2 (100347471): FAT atypical cadherin 2 [K16506]
* DCHS1 (100357034): dachsous cadherin-related 1 [K16507]
* DCHS2 (103350668): dachsous cadherin-related 2 [K16507]
* 103350669: protocadherin-16-like [K16507]
* FAT4 (100358710): FAT atypical cadherin 4 [K16669]
* LIMD1 (100351579): LIM domains containing 1 [K16682]
* WTIP (100356027): Wilms tumor 1 interacting protein [K16682]
* 100358827: Wilms tumor protein 1-interacting protein [K16682]
* AJUBA (100359157): ajuba LIM protein [K16682]
* NF2 (100357691): neurofibromin 2 [K16684]
* WWC1 (100358939): WW and C2 domain containing 1 [K16685]
* SAV1 (100350937): salvador family WW domain containing protein 1 [K16686]
* YAP1 (100341323): Yes associated protein 1 [K16687]
* WWTR1 (100355214): WW domain containing transcription regulator 1 [K16820]
* ACTR2 (100339213): actin-related protein 2 [K17260]
* ROCK2 (100346837): Rho associated coiled-coil containing protein kinase 2 [K17388; EC 2.7.11.39]
* ACTR3 (100008790): actin-related protein 3 isoform X2 [K18584]
* ACTR3B (100343474): actin-related protein 3B isoform X2 [K18584]
* 100358336: actin-related protein 3 [K18584]
* SHOC2 (100355321): SHOC2, leucine rich repeat scaffold protein [K19613]
* ANKRD6 (100341786): ankyrin repeat domain-containing protein 6 [K21435]
* USH1C (100345203): harmonin isoform X1 [K21877]
* 100355835: LOW QUALITY PROTEIN: pre-mRNA splicing regulator USH1G [K21878]
* USH1G (127482735): pre-mRNA splicing regulator USH1G isoform X1 [K21878]
* TMC5 (100343716): transmembrane channel-like protein 5 [K21988]
* TMC7 (100343967): transmembrane channel-like protein 7 isoform X1 [K21988]
* TMC2 (100352489): transmembrane channel-like protein 2 isoform X1 [K21988]
* TMC3 (100355089): transmembrane channel-like protein 3 [K21988]
* TMC1 (100359097): transmembrane channel-like protein 1 isoform X1 [K21988]
* TMC4 (127485941): transmembrane channel-like protein 4 [K21988]
* TMC8 (127488958): transmembrane channel-like protein 8 isoform X1 [K21988]
* LIMA1 (100358600): LIM domain and actin-binding protein 1 [K23026]
* EVL (100352730): ena/VASP-like protein [K23487]
* CTNND2 (100340241): catenin delta 2 [K23491]
* CIB2 (100341129): calcium and integrin-binding family member 2 [K23837]
* LHFPL5 (100338661): LHFPL tetraspan subfamily member 5 protein [K23893]
* LHFPL1 (100343506): LHFPL tetraspan subfamily member 1 protein [K23893]
* LHFPL4 (100348791): LHFPL tetraspan subfamily member 4 protein [K23893]
* LHFPL2 (100348792): LHFPL tetraspan subfamily member 2 protein [K23893]
* LHFPL6 (100355488): LHFPL tetraspan subfamily member 6 protein isoform X2 [K23893]
* TMIE (100346196): transmembrane inner ear expressed protein [K23907]
* PCDH19 (100345373): protocadherin-19, delta 2 [K28837]

The pathway described above: Cadherin signaling - Oryctolagus cuniculus (rabbit)
KEGG pathway ocu04519
